Organism: Zea mays CML103
Source: MaizeGDB_E2P2_CML103 E2P2 pathway table (computationally predicted pathway/genome database)

Steps:
1. a very-long-chain fatty acyl-CoA + NADPH + H+ => a very-long-chain fatty aldehyde + coenzyme A + NADP+ (EC 1.2.1)
   no enzyme is linked to this step in the database
2. a very-long-chain fatty aldehyde => an alkane + carbon monoxide (EC 4.1.99.5)
   no enzyme is linked to this step in the database
3. an alkane => a secondary alcohol
   no enzyme is linked to this step in the database
4. a secondary alcohol + an oxidized electron carrier => a ketone + a reduced two electron carrier (EC 1.1.99)
   no enzyme is linked to this step in the database
5. a very-long-chain fatty acyl-CoA + 2 NADPH + 2 H+ => a very-long-chain fatty alcohol + 2 NADP+ + coenzyme A (EC 1.2.1)
   no enzyme is linked to this step in the database
6. a very-long-chain fatty alcohol + a long-chain fatty acyl-CoA => a wax ester + coenzyme A (EC 2.3.1.75)
   enzyme: long-chain-alcohol O-fatty-acyltransferase, encoded by Zm00021ab080800, Zm00021ab086970, Zm00021ab158590, Zm00021ab160230, Zm00021ab299850, Zm00021ab410730, Zm00021ab432980

Genes (7): Zm00021ab080800, Zm00021ab086970, Zm00021ab158590, Zm00021ab160230, Zm00021ab299850, Zm00021ab410730, Zm00021ab432980

The pathway described above is: cuticular wax biosynthesis

Identifier: PWY-282
Pathway class: Epidermal Structures; Fatty Acid and Lipid Biosynthesis
Linked pathways: a very-long-chain fatty acyl-CoA -> very long chain fatty acid biosynthesis I
Evidence in the reference record: experimental
References: PMID 10330468, 16980563, 18621978, 17905869

Summary (from the reference record of this pathway):
Above-ground epidermal surfaces of vascular plants are covered by a lipophilic layer known as the cuticle. Plant cuticles are composed of cutin (cutin biosynthesis) and cuticular wax. The major components of cuticular wax are very long chain fatty acids (chain length is greater than 18 carbon) and very long chain fatty acid derived aldehydes, alkanes, secondary alcohols, ketones, primary alcohols, and wax esters. The composition of cuticular wax varies among species and even within species in different tissues and at different developmental stages.
